Chromatin organisation > histone chaperone activities
Miscanthus sinensis, MapMan bin assignment (PLAZA 5.0)

Identifier: 12.2
Parent bin: Chromatin organisation
Child terms with annotated genes: Chromatin organisation > histone chaperone activities > CAF1 histone chaperone complex (13); Chromatin organisation > histone chaperone activities > FACT histone chaperone complex (7); Chromatin organisation > histone chaperone activities > HIRA histone chaperone complex (9); Chromatin organisation > histone chaperone activities > histone chaperone (ASF1) (2); Chromatin organisation > histone chaperone activities > histone chaperone (NASP) (2); Chromatin organisation > histone chaperone activities > histone chaperone (NAP) (4); Chromatin organisation > histone chaperone activities > histone chaperone (NRP) (4)

Chromatin organisation > histone chaperone activities > CAF1 histone chaperone complex (13):
Misin01G140500, Misin02G133700, Misin03G090600, Misin03G232800, Misin04G103100, Misin04G263500, Misin05G154500, Misin05G259000, Misin05G359500, Misin06G243200, Misin06G357000, Misin13G001300, MisinT441600

Chromatin organisation > histone chaperone activities > FACT histone chaperone complex (7):
- MisinT219900
- Misin02G004500
- Misin07G263300
- MisinT545400
- Misin05G040200
- Misin06G031700
- Misin13G165400

Chromatin organisation > histone chaperone activities > HIRA histone chaperone complex (9):
Misin01G123200 Misin02G049200 Misin02G111400 Misin03G120700 Misin04G127000 Misin05G039000 Misin06G033300 Misin06G348800 MisinT306800

Chromatin organisation > histone chaperone activities > histone chaperone (ASF1) (2):
- Misin16G235700
- Misin17G232800

Chromatin organisation > histone chaperone activities > histone chaperone (NASP) (2):
- MisinT195400
- Misin04G023900

Chromatin organisation > histone chaperone activities > histone chaperone (NAP) (4):
Misin17G217200, Misin19G043400, Misin16G215700, Misin18G042800

Chromatin organisation > histone chaperone activities > histone chaperone (NRP) (4):
Misin07G377400, Misin08G176600, Misin11G094500, Misin12G105400
